INTU: predicted functional interactions
Reactome functional interaction network. Organism: Homo sapiens.

- INTU has a predicted functional interaction (classifier score) with CPLANE2 (0.91), FUZ (0.93), WDPCP (0.94).